S-adenosylmethioninamine biosynthesis in Perkinsus olseni

Class: Amine and polyamine biosynthesis. Proteins placed by automatic annotation (unreviewed entries).

Other members. Genes: AMD1_4 (FOZ63_021933, A0A7J6PJU4), AMD1_1 (FOZ63_008611, A0A7J6QCI4), AMD1_3 (FOZ63_018539, A0A7J6QH05), AMD1_5 (FOZ63_030902, A0A7J6R3E8), AMD1_2 (FOZ63_011160, A0A7J6T3J6)
